Organism: Thalassococcus profundi. Proteins placed by automatic annotation (unreviewed entries).

Sub-pathway: GMP from XMP (L-Gln route)
Step 1 of 1: GMP synthase (glutamine-hydrolyzing) (EC 6.3.5.2). Genes: guaA (DU478_06090, A0A369TPU5)
  XMP + L-glutamine + ATP + H2O = GMP + L-glutamate + AMP + diphosphate + 2 H(+) [RHEA:11680]

Pathway: GMP biosynthesis (purine metabolism) in Thalassococcus profundi.
